Organism: Ciceribacter thiooxidans F43B, genome GCF_014126615.1 (Alphaproteobacteria); 9 of 12 orthologous groups of one pathway present.

- AtpA, FoF1-type ATP synthase, alpha subunit (COG0056; EC 7.1.2.2): H4I97_RS00465 (WP_112686481.1, 509 aa), H4I97_RS20590 (WP_182308859.1, 512 aa)
  ATP + H2O + 4 H(+)(in) = ADP + phosphate + 5 H(+)(out)
- AtpD, FoF1-type ATP synthase, beta subunit (COG0055; EC 7.1.2.2): H4I97_RS00475 (WP_182307497.1, 462 aa), H4I97_RS20625 (WP_182308871.1, 477 aa)
  ATP + H2O + 4 H(+)(in) = ADP + phosphate + 5 H(+)(out)
- AtpG, FoF1-type ATP synthase, gamma subunit (COG0224; EC 7.1.2.2): H4I97_RS00470 (WP_182306033.1, 292 aa), H4I97_RS20585 (WP_182308857.1, 300 aa)
  ATP + H2O + 4 H(+)(in) = ADP + phosphate + 5 H(+)(out)
- AtpH, FoF1-type ATP synthase, delta subunit (COG0712; EC 7.1.2.2): H4I97_RS00460 (WP_182306032.1, 188 aa), H4I97_RS20595 (WP_182308861.1, 243 aa)
  ATP + H2O + 4 H(+)(in) = ADP + phosphate + 5 H(+)(out)
- AtpC, FoF1-type ATP synthase, epsilon subunit (COG0355; EC 7.1.2.2): H4I97_RS00480 (WP_182306034.1, 135 aa), H4I97_RS20620 (WP_182308869.1, 150 aa)
  ATP + H2O + 4 H(+)(in) = ADP + phosphate + 5 H(+)(out)
- AtpB, FoF1-type ATP synthase, membrane subunit a (COG0356; EC 7.1.2.2): H4I97_RS13125 (WP_129334490.1, 250 aa), H4I97_RS20605 (WP_182308863.1, 232 aa)
  ATP + H2O + 4 H(+)(in) = ADP + phosphate + 5 H(+)(out)
- AtpF, FoF1-type ATP synthase, membrane subunit b or b' (COG0711; EC 7.1.2.2): H4I97_RS13110 (WP_182305115.1, 161 aa), H4I97_RS13115 (WP_182305116.1, 210 aa), H4I97_RS20595 (WP_182308861.1, 243 aa)
  ATP + H2O + 4 H(+)(in) = ADP + phosphate + 5 H(+)(out)
- AtpE, FoF1-type ATP synthase, membrane subunit c/Archaeal/vacuolar-type H+-ATPase, subunit K (COG0636; EC 7.1.2.2): H4I97_RS20600 (WP_114364070.1, 81 aa)
  ATP + H2O + 4 H(+)(in) = ADP + phosphate + 5 H(+)(out)
- AtpZ, FoF1-type ATP synthase AtpZ/Atp1/AtpQ subunit, putative Ca2+/Mg2+ transporter (COG5336; EC 7.1.2.2): H4I97_RS13130 (WP_182305117.1, 127 aa)
  ATP + H2O + 4 H(+)(in) = ADP + phosphate + 5 H(+)(out)
Not found in this genome: AtpI (COG3312), Atp1 (COG5756), AtpR (COG5757)

Pathway or system: FoF1-type ATP synthase.
